Regulon: Thhalv10025593m.g targets
Species: Eutrema salsugineum
Database: PlantRegMap
Method: promoter motif matches that lie in conserved elements or pass the FunTFBS conservation filter

Targets with a functional binding site (FunTFBS) (34):
Thhalv10000830m.g, Thhalv10000947m.g, Thhalv10001032m.g, Thhalv10001970m.g, Thhalv10002334m.g, Thhalv10003831m.g, Thhalv10004434m.g, Thhalv10004516m.g, Thhalv10005060m.g, Thhalv10006174m.g, Thhalv10007095m.g, Thhalv10007234m.g, Thhalv10007667m.g, Thhalv10009496m.g, Thhalv10011349m.g, Thhalv10013088m.g, Thhalv10013294m.g, Thhalv10014387m.g, Thhalv10015147m.g, Thhalv10015662m.g, Thhalv10015725m.g, Thhalv10016299m.g, Thhalv10018356m.g, Thhalv10019953m.g, Thhalv10021029m.g,
Thhalv10021061m.g, Thhalv10021750m.g, Thhalv10022872m.g, Thhalv10023485m.g, Thhalv10024511m.g, Thhalv10024691m.g, Thhalv10025197m.g, Thhalv10026310m.g, Thhalv10026321m.g

Targets with a motif in a conserved element (172):
Thhalv10000305m.g, Thhalv10000325m.g, Thhalv10000332m.g, Thhalv10001007m.g, Thhalv10001290m.g, Thhalv10001370m.g, Thhalv10001456m.g, Thhalv10001584m.g, Thhalv10001637m.g, Thhalv10001808m.g, Thhalv10001832m.g, Thhalv10002009m.g, Thhalv10003051m.g, Thhalv10003153m.g, Thhalv10003173m.g, Thhalv10003195m.g, Thhalv10003537m.g, Thhalv10003803m.g, Thhalv10003869m.g, Thhalv10003966m.g, Thhalv10004109m.g, Thhalv10004201m.g, Thhalv10004220m.g, Thhalv10004246m.g, Thhalv10004711m.g,
Thhalv10005091m.g, Thhalv10005226m.g, Thhalv10005496m.g, Thhalv10005537m.g, Thhalv10005565m.g, Thhalv10005610m.g, Thhalv10005658m.g, Thhalv10005693m.g, Thhalv10005720m.g, Thhalv10006000m.g, Thhalv10006042m.g, Thhalv10006143m.g, Thhalv10006282m.g, Thhalv10006531m.g, Thhalv10006565m.g, Thhalv10006718m.g, Thhalv10007077m.g, Thhalv10007187m.g, Thhalv10007198m.g, Thhalv10008311m.g, Thhalv10008506m.g, Thhalv10008529m.g, Thhalv10008534m.g, Thhalv10008800m.g, Thhalv10008983m.g,
Thhalv10009266m.g, Thhalv10009376m.g, Thhalv10009585m.g, Thhalv10009988m.g, Thhalv10010028m.g, Thhalv10010100m.g, Thhalv10010154m.g, Thhalv10010294m.g, Thhalv10010325m.g, Thhalv10010362m.g, Thhalv10010430m.g, Thhalv10011214m.g, Thhalv10011451m.g, Thhalv10011482m.g, Thhalv10011811m.g, Thhalv10012068m.g, Thhalv10012308m.g, Thhalv10012591m.g, Thhalv10012678m.g, Thhalv10012819m.g, Thhalv10012834m.g, Thhalv10012839m.g, Thhalv10013026m.g, Thhalv10013203m.g, Thhalv10013452m.g,
Thhalv10013762m.g, Thhalv10014060m.g, Thhalv10014228m.g, Thhalv10014534m.g, Thhalv10014752m.g, Thhalv10014960m.g, Thhalv10014987m.g, Thhalv10015160m.g, Thhalv10015370m.g, Thhalv10015756m.g, Thhalv10015858m.g, Thhalv10015977m.g, Thhalv10016208m.g, Thhalv10016449m.g, Thhalv10016532m.g, Thhalv10017008m.g, Thhalv10017035m.g, Thhalv10017090m.g, Thhalv10017327m.g, Thhalv10017506m.g, Thhalv10017676m.g, Thhalv10018309m.g, Thhalv10018336m.g, Thhalv10018614m.g, Thhalv10018633m.g,
Thhalv10018852m.g, Thhalv10019285m.g, Thhalv10019483m.g, Thhalv10019586m.g, Thhalv10019842m.g, Thhalv10020187m.g, Thhalv10020214m.g, Thhalv10020865m.g, Thhalv10021019m.g, Thhalv10021044m.g, Thhalv10021268m.g, Thhalv10021466m.g, Thhalv10021547m.g, Thhalv10021859m.g, Thhalv10021977m.g, Thhalv10022124m.g, Thhalv10022130m.g, Thhalv10022142m.g, Thhalv10022178m.g, Thhalv10022290m.g, Thhalv10022374m.g, Thhalv10022536m.g, Thhalv10022676m.g, Thhalv10022711m.g, Thhalv10022886m.g,
Thhalv10023090m.g, Thhalv10023236m.g, Thhalv10023240m.g, Thhalv10023291m.g, Thhalv10023333m.g, Thhalv10023375m.g, Thhalv10023397m.g, Thhalv10023549m.g, Thhalv10023737m.g, Thhalv10023888m.g, Thhalv10023898m.g, Thhalv10024185m.g, Thhalv10024336m.g, Thhalv10024618m.g, Thhalv10024702m.g, Thhalv10024864m.g, Thhalv10024865m.g, Thhalv10025057m.g, Thhalv10025083m.g, Thhalv10025268m.g, Thhalv10025482m.g, Thhalv10025581m.g, Thhalv10025611m.g, Thhalv10025667m.g, Thhalv10025710m.g,
Thhalv10025790m.g, Thhalv10025798m.g, Thhalv10026077m.g, Thhalv10026209m.g, Thhalv10026272m.g, Thhalv10026866m.g, Thhalv10027159m.g, Thhalv10027185m.g, Thhalv10027216m.g, Thhalv10027348m.g, Thhalv10027723m.g, Thhalv10028228m.g, Thhalv10028285m.g, Thhalv10028384m.g, Thhalv10028646m.g, Thhalv10028905m.g, Thhalv10029128m.g, Thhalv10029256m.g, Thhalv10029270m.g, Thhalv10029279m.g, Thhalv10029380m.g, Thhalv10029433m.g
